Pathway: Lysine degradation - Leptodesmis sichuanensis
KEGG pathway lsc00310
Organism: Leptodesmis sichuanensis (Prokaryotes > Bacteria > Cyanobacteriota > Leptodesmis)
Projected from a reference pathway through KEGG orthologs, so not all of it need apply to this organism.
Class: Metabolism > Amino acid metabolism

[Reactions]
* 5-Oxopentanoate <=> Glutarate. 5-Oxopentanoate + NAD+ + H2O <=> Glutarate + NADH + H+ (R02401, EC 1.2.1.20). Catalysed by succinate-semialdehyde dehydrogenase / glutarate-semialdehyde dehydrogenase: KIK02_03640.
* (S)-2-Hydroxyglutarate => 2-Oxoglutarate. (S)-2-Hydroxyglutarate + Quinone <=> 2-Oxoglutarate + Hydroquinone (R12217, EC 1.1.5.13). Catalysed by (S)-2-hydroxyglutarate dehydrogenase: lhgO (KIK02_22845).
* Acetoacetyl-CoA => Acetyl-CoA. 2 Acetyl-CoA <=> CoA + Acetoacetyl-CoA (R00238, EC 2.3.1.9). Catalysed by acetyl-CoA C-acetyltransferase: KIK02_01395.
* Enzyme N6-(dihydrolipoyl)lysine => Enzyme N6-(lipoyl)lysine. Enzyme N6-(dihydrolipoyl)lysine + NAD+ <=> Enzyme N6-(lipoyl)lysine + NADH + H+ (R07618, EC 1.8.1.4). Catalysed by dihydrolipoyl dehydrogenase: lpdA (KIK02_14440).
* 4-Trimethylammoniobutanal => 4-Trimethylammoniobutanoate. 4-Trimethylammoniobutanal + NAD+ + H2O <=> 4-Trimethylammoniobutanoate + NADH + H+ (R03283, EC 1.2.1.3). Catalysed by aldehyde dehydrogenase (NAD+): KIK02_04275.
